One subsystem of Gut microbiome atlas model msp_1153, a genome-scale metabolic model of Dialister sp. UBA1703 (metagenomic species pangenome msp_1153): 8 reactions.
The model file names no subsystems; reactions are grouped by the subsystem or pathway that their identifiers have in BiGG, VMH, KEGG or MetaCyc, so a group may be only a fragment of its pathway.

1. ATP:4-amino-5-hydroxymethyl-2-methylpyrimidine 5-phosphotransferase, EC 2.7.1.49
   ATP + Toxopyrimidine => ADP + 4-Amino-5-phosphomethyl-2-methylpyrimidine  (cytosol)

2. ATP:4-amino-2-methyl-5-phosphomethylpyrimidine phosphotransferase, EC 2.7.4.7
   ATP + 4-Amino-5-phosphomethyl-2-methylpyrimidine <=> ADP + 4-Amino-2-methyl-5-diphosphomethylpyrimidine  (cytosol)

3. 2-Methyl-4-amino-5-hydroxymethylpyrimidine-diphosphate:4-methyl-5-, EC 2.5.1.3
   H+ + 4-Methyl-5--2-phosphoethyl-thiazole + 4-Amino-2-methyl-5-diphosphomethylpyrimidine <=> PPi + Thiamine phosphate  (cytosol)

4. ATP:thiamin-phosphate phosphotransferase, EC 2.7.4.16
   ATP + Thiamine phosphate <=> ADP + TPP  (cytosol)

5. Thiamin diphosphate phosphohydrolase, EC 3.6.1.15
   H2O + TPP => Phosphate + H+ + Thiamine phosphate  (cytosol)

6. thiamin phosphatase, extracellular, EC 3.1.3.-, 3.1.3.2
   H2O + Thiamine phosphate => Phosphate + H+ + Thiamin  (cytosol)

7. ATP:4-methyl-5-(2-hydroxyethyl)-thiazole 2-phosphotransferase, EC 2.7.1.50
   ATP + 4-Methyl-5--2-hydroxyethyl-thiazole => ADP + 4-Methyl-5--2-phosphoethyl-thiazole  (cytosol)

8. 1-Deoxy-D-xylulose-5-phosphate pyruvate-lyase (carboxylating), EC 2.2.1.7
   Pyruvate + H+ + Glyceraldehyde3-phosphate => CO2 + 1-deoxy-D-xylulose5-phosphate  (cytosol)

Subsystem: Thiamine metabolism